One subsystem of Path2Models BMID000000140865, a genome-scale metabolic model of Methanocaldococcus sp. (strain FS406-22): 1 reaction and 1 gene.
The model assigns no subsystems; reactions are grouped by the KEGG pathway of their KEGG reaction, so a group may be only a fragment of its pathway. Arrows are two-way because the pipeline did not curate directions.

1. Acetyl-CoA:carbon-dioxide ligase (ADP-forming), EC 6.4.1.2
   H(+) + malonyl-CoA(5-) + ADP + phosphate ⇌ acetyl-CoA(4-) + ATP + bicarbonate  (intracellular)
   Genes: MFS40622_RS04260
   KEGG R00742

Subsystem: Aflatoxin biosynthesis